Peptidoglycan biosynthesis in Zobellella taiwanensis

Class: Cell wall biogenesis. Proteins placed by automatic annotation (unreviewed entries).

Member: D-alanine--D-alanine ligase (EC 6.3.2.4). Genes: ddl (C7I36_12125, A0A2P7QQE0)
  2 D-alanine + ATP = D-alanyl-D-alanine + ADP + phosphate + H(+) [RHEA:11224]
Member: UDP-N-acetylmuramate dehydrogenase (EC 1.3.1.98). Genes: murB (C7I36_10215, A0A2P7QU54)
  UDP-N-acetyl-alpha-D-muramate + NADP(+) = UDP-N-acetyl-3-O-(1-carboxyvinyl)-alpha-D-glucosamine + NADPH + H(+) [RHEA:12248]
Member: glutamate racemase (EC 5.1.1.3). Genes: murI (C7I36_09235, A0A2P7QY16)
  L-glutamate = D-glutamate [RHEA:12813]
Member: UDP-N-acetylmuramoyl-L-alanine--D-glutamate ligase (EC 6.3.2.9). Genes: murD (C7I36_12105, A0A2P7QQF5)
  UDP-N-acetyl-alpha-D-muramoyl-L-alanine + D-glutamate + ATP = UDP-N-acetyl-alpha-D-muramoyl-L-alanyl-D-glutamate + ADP + phosphate + H(+) [RHEA:16429]
Member: UDP-N-acetylglucosamine 1-carboxyvinyltransferase (EC 2.5.1.7). Genes: murA (C7I36_11985, A0A2P7QQA7)
  phosphoenolpyruvate + UDP-N-acetyl-alpha-D-glucosamine = UDP-N-acetyl-3-O-(1-carboxyvinyl)-alpha-D-glucosamine + phosphate [RHEA:18681]
Member: UDP-N-acetylmuramate--L-alanine ligase (EC 6.3.2.8). Genes: murC (C7I36_12120, A0A2P7QQE4)
  UDP-N-acetyl-alpha-D-muramate + L-alanine + ATP = UDP-N-acetyl-alpha-D-muramoyl-L-alanine + ADP + phosphate + H(+) [RHEA:23372]
Member: UDP-N-acetylmuramoyl-L-alanyl-D-glutamate--2,6-diaminopimelate ligase (EC 6.3.2.13). Genes: murE (C7I36_12090, A0A2P7QQC7)
  UDP-N-acetyl-alpha-D-muramoyl-L-alanyl-D-glutamate + meso-2,6-diaminopimelate + ATP = UDP-N-acetyl-alpha-D-muramoyl-L-alanyl-gamma-D-glutamyl-meso-2,6-diaminopimelate + ADP + phosphate + H(+) [RHEA:23676]
Member: peptidoglycan glycosyltransferase (EC 2.4.99.28). Genes: ftsW (C7I36_12110, A0A2P7QQC6), mrcB (C7I36_10005, A0A2P7QU21), mrdB (C7I36_05245, A0A2P7R5K3), mtgA (C7I36_00130, A0A2P7RDI4)
  [GlcNAc-(1->4)-Mur2Ac(oyl-L-Ala-gamma-D-Glu-L-Lys-D-Ala-D-Ala)](n)-di-trans,octa-cis-undecaprenyl diphosphate + beta-D-GlcNAc-(1->4)-Mur2Ac(oyl-L-Ala-gamma-D-Glu-L-Lys-D-Ala-D-Ala)-di-trans,octa-cis-undecaprenyl diphosphate = [GlcNAc-(1->4)-Mur2Ac(oyl-L-Ala-gamma-D-Glu-L-Lys-D-Ala-D-Ala)](n+1)-di-trans,octa-cis-undecaprenyl diphosphate + di-trans,octa-cis-undecaprenyl diphosphate + H(+) [RHEA:23708]
Member: UDP-N-acetylmuramoyl-tripeptide--D-alanyl-D-alanine ligase (EC 6.3.2.10). Genes: murF (C7I36_12095, A0A2P7QQD2)
  D-alanyl-D-alanine + UDP-N-acetyl-alpha-D-muramoyl-L-alanyl-gamma-D-glutamyl-meso-2,6-diaminopimelate + ATP = UDP-N-acetyl-alpha-D-muramoyl-L-alanyl-gamma-D-glutamyl-meso-2,6-diaminopimeloyl-D-alanyl-D-alanine + ADP + phosphate + H(+) [RHEA:28374]
Member: phospho-N-acetylmuramoyl-pentapeptide-transferase (EC 2.7.8.13). Genes: mraY (C7I36_12100, A0A2P7QQC2)
  UDP-N-acetyl-alpha-D-muramoyl-L-alanyl-gamma-D-glutamyl-meso-2,6-diaminopimeloyl-D-alanyl-D-alanine + di-trans,octa-cis-undecaprenyl phosphate = di-trans,octa-cis-undecaprenyl diphospho-N-acetyl-alpha-D-muramoyl-L-alanyl-D-glutamyl-meso-2,6-diaminopimeloyl-D-alanyl-D-alanine + UMP [RHEA:28386]
Member: undecaprenyldiphospho-muramoylpentapeptide beta-N-acetylglucosaminyltransferase (EC 2.4.1.227). Genes: murG (C7I36_12115, A0A2P7QQC3)
  di-trans,octa-cis-undecaprenyl diphospho-N-acetyl-alpha-D-muramoyl-L-alanyl-D-glutamyl-meso-2,6-diaminopimeloyl-D-alanyl-D-alanine + UDP-N-acetyl-alpha-D-glucosamine = di-trans,octa-cis-undecaprenyl diphospho-[N-acetyl-alpha-D-glucosaminyl-(1->4)]-N-acetyl-alpha-D-muramoyl-L-alanyl-D-glutamyl-meso-2,6-diaminopimeloyl-D-alanyl-D-alanine + UDP + H(+) [RHEA:31227]
Other members. Genes: C7I36_15300 (A0A2P7QHP5), mviN (C7I36_12705, A0A2P7QMY3), ftsI (C7I36_12085, A0A2P7QQF2), C7I36_06835 (A0A2P7R321), C7I36_05230 (A0A2P7R5I9), mrdA (C7I36_05250, A0A2P7R5K4), C7I36_03260 (A0A2P7R9T6), C7I36_03030 (A0A2P7R9Z2)
